Peptide metabolism in Enterococcus raffinosus ATCC 49464
Subsystem of AGORA2 Enterococcus raffinosus ATCC 49464, a genome-scale metabolic model of Enterococcus raffinosus ATCC 49464, version 2.01. It holds 18 reactions and 6 genes.

reaction | equation | compartment | EC | gene rule | PMID
ALAASP1c: Hydrolysis of L-alanyl-L-aspartate | L-alanyl-L-aspartate + Water <=> L-alanine + L-aspartate | cytosol | 3.4.11.23 | (UAK_RS13395 or UAK_RS18285) or (UAK_RS18440 or UAK_RS03285 or UAK_RS03300 or UAK_RS13190) | -
ALAGLN1c: Hydrolysis of L-alanyl-L-glutamine | L-alanyl-L-glutamine + Water <=> L-alanine + L-glutamine | cytosol | 3.4.11.23 | (UAK_RS18285 or UAK_RS13395) or (UAK_RS18440 or UAK_RS03285 or UAK_RS13190 or UAK_RS03300) | -
ALAGLU1c: Hydrolysis of L-alanyl-L-glutamate | L-alanyl-L-glutamate + Water <=> L-alanine + L-glutamate | cytosol | 3.4.11.23 | (UAK_RS13395 or UAK_RS18285) or (UAK_RS03300 or UAK_RS13190 or UAK_RS18440 or UAK_RS03285) | -
ALAGLY1c: Hydrolysis of L-alanylglycine | L-alanylglycine + Water <=> L-alanine + Glycine | cytosol | 3.4.11.23 | (UAK_RS13395 or UAK_RS18285) or (UAK_RS18440 or UAK_RS03285 or UAK_RS03300 or UAK_RS13190) | -
ALAHIS1c: Hydrolysis of L-alanyl-L-histidine | L-alanyl-L-histidine + Water <=> L-alanine + L-histidine | cytosol | 3.4.11.23 | (UAK_RS13395 or UAK_RS18285) or (UAK_RS13190 or UAK_RS03300 or UAK_RS03285 or UAK_RS18440) | -
ALALEU1c: Hydrolysis of L-alanyl-L-leucine | L-alanyl-L-leucine + Water <=> L-alanine + L-leucine | cytosol | 3.4.11.23 | (UAK_RS13395 or UAK_RS18285) or (UAK_RS18440 or UAK_RS03285 or UAK_RS03300 or UAK_RS13190) | -
ALATHR1c: Hydrolysis of L-alanyl-L-threonine | L-alanyl-L-threonine + Water <=> L-alanine + L-threonine | cytosol | 3.4.11.23 | (UAK_RS18285 or UAK_RS13395) or (UAK_RS03285 or UAK_RS18440 or UAK_RS13190 or UAK_RS03300) | -
METALA1c: Hydrolysis of L-methionyl-L-alanine | Water + L-methionyl-L-alanine <=> L-alanine + L-methionine | cytosol | 3.4.11.23 | (UAK_RS13395 or UAK_RS18285) or (UAK_RS03285 or UAK_RS18440 or UAK_RS03300 or UAK_RS13190) | -
GLYMET1c: Hydrolysis of Glycyl-L-methionine | Glycyl-L-methionine + Water <=> Glycine + L-methionine | cytosol | 3.4.11.23 | (UAK_RS13395 or UAK_RS18285) or (UAK_RS18440 or UAK_RS03285 or UAK_RS03300 or UAK_RS13190) | -
GLYASN1c: Hydrolysis of Glycyl-L-asparagine | Glycyl-L-asparagine + Water <=> L-asparagine + Glycine | cytosol | 3.4.11.23 | (UAK_RS13395 or UAK_RS18285) or (UAK_RS18440 or UAK_RS03285 or UAK_RS03300 or UAK_RS13190) | -
GLYASP1c: Hydrolysis of Glycyl-L-aspartate | Glycyl-L-aspartate + Water <=> L-aspartate + Glycine | cytosol | 3.4.11.23 | (UAK_RS18285 or UAK_RS13395) or (UAK_RS18440 or UAK_RS03285 or UAK_RS13190 or UAK_RS03300) | -
GLYGLN1c: Hydrolysis of Glycyl-L-glutamine | Glycyl-L-glutamine + Water <=> L-glutamine + Glycine | cytosol | 3.4.11.23 | (UAK_RS18285 or UAK_RS13395) or (UAK_RS03300 or UAK_RS13190 or UAK_RS18440 or UAK_RS03285) | -
GLYGLU1c: Hydrolysis of Glycyl-L-glutamate | Glycyl-L-glutamate + Water <=> L-glutamate + Glycine | cytosol | 3.4.11.23 | (UAK_RS18285 or UAK_RS13395) or (UAK_RS13190 or UAK_RS03300 or UAK_RS18440 or UAK_RS03285) | -
GLYLEUHYDROc: Hydrolysis of Glycylleucine | Glycylleucine + Water <=> Glycine + L-leucine | cytosol | 3.4.11.2 | (UAK_RS13395 or UAK_RS18285) or (UAK_RS13190 or UAK_RS03300 or UAK_RS18440 or UAK_RS03285) | -
GLYPHEHYc: Hydrolysis of Glycylphenylalanine | Glycylphenylalanine + Water <=> Glycine + L-phenylalanine | cytosol | 3.4.11.2 | (UAK_RS18285 or UAK_RS13395) or (UAK_RS03300 or UAK_RS13190 or UAK_RS18440 or UAK_RS03285) | -
GLYPROPRO1c: Hydrolysis of Prolylglycine | Glycylproline + Water <=> Glycine + L-proline | cytosol | 3.4.13.18 | (UAK_RS18285 or UAK_RS13395) or (UAK_RS13190 or UAK_RS03300 or UAK_RS03285 or UAK_RS18440) | -
GLYTYR1c: Hydrolysis of Glycyl-L-tyrosine | Glycyl-L-tyrosine + Water <=> Glycine + L-tyrosine | cytosol | 3.4.11.23 | (UAK_RS13395 or UAK_RS18285) or (UAK_RS18440 or UAK_RS03285 or UAK_RS03300 or UAK_RS13190) | -
AMPTASEGC: Gly-Cys aminopeptidase | Gly-Cys + Water => L-cysteine + Glycine | cytosol | - | (UAK_RS13395 or UAK_RS18285) or (UAK_RS13190 or UAK_RS03300 or UAK_RS18440 or UAK_RS03285) | -

Genes: UAK_RS13395, UAK_RS18285, UAK_RS18440, UAK_RS03285, UAK_RS03300, UAK_RS13190